7,8-dihydroneopterin triphosphate biosynthesis in Streptomyces broussonetiae

Class: Cofactor biosynthesis. Proteins placed by automatic annotation (unreviewed entries).

Sub-pathway: 7,8-dihydroneopterin triphosphate from GTP
Step 1 of 1: GTP cyclohydrolase I (EC 3.5.4.16). Genes: folE (GQF42_24725, A0A6I6NAV6)
  GTP + H2O = 7,8-dihydroneopterin 3'-triphosphate + formate + H(+) [RHEA:17473]
